Protein homeostasis > ubiquitin-proteasome system > ubiquitin-fold protein conjugation > Cullin-based ubiquitylation complexes > CUL4-DDB1 E3 ubiquitin ligase complexes
Elaeis guineensis, MapMan bin assignment (PLAZA 5.0)

Identifier: 19.2.2.8.3
Parent bin: Protein homeostasis > ubiquitin-proteasome system > ubiquitin-fold protein conjugation > Cullin-based ubiquitylation complexes
Child terms with annotated genes: Protein homeostasis > ubiquitin-proteasome system > ubiquitin-fold protein conjugation > Cullin-based ubiquitylation complexes > CUL4-DDB1 E3 ubiquitin ligase complexes > scaffold component CUL4 (1); Protein homeostasis > ubiquitin-proteasome system > ubiquitin-fold protein conjugation > Cullin-based ubiquitylation complexes > CUL4-DDB1 E3 ubiquitin ligase complexes > core adapter component DDB1 (2); Protein homeostasis > ubiquitin-proteasome system > ubiquitin-fold protein conjugation > Cullin-based ubiquitylation complexes > CUL4-DDB1 E3 ubiquitin ligase complexes > COP10-DET1 module (4); Protein homeostasis > ubiquitin-proteasome system > ubiquitin-fold protein conjugation > Cullin-based ubiquitylation complexes > CUL4-DDB1 E3 ubiquitin ligase complexes > substrate adaptor activities (12)

Protein homeostasis > ubiquitin-proteasome system > ubiquitin-fold protein conjugation > Cullin-based ubiquitylation complexes > CUL4-DDB1 E3 ubiquitin ligase complexes > scaffold component CUL4 (1):
- p5.00_sc00268_p0001

Protein homeostasis > ubiquitin-proteasome system > ubiquitin-fold protein conjugation > Cullin-based ubiquitylation complexes > CUL4-DDB1 E3 ubiquitin ligase complexes > core adapter component DDB1 (2):
- p5.00_sc00010_p0050
- p5.00_sc00315_p0007

Protein homeostasis > ubiquitin-proteasome system > ubiquitin-fold protein conjugation > Cullin-based ubiquitylation complexes > CUL4-DDB1 E3 ubiquitin ligase complexes > COP10-DET1 module (4):
- p5.00_sc00024_p0055
- p5.00_sc00136_p0053
- p5.00_sc00024_p0054
- p5.00_sc00169_p0034

Protein homeostasis > ubiquitin-proteasome system > ubiquitin-fold protein conjugation > Cullin-based ubiquitylation complexes > CUL4-DDB1 E3 ubiquitin ligase complexes > substrate adaptor activities (12):
p5.00_sc00001_p0932, p5.00_sc00005_p0049, p5.00_sc00014_p0123, p5.00_sc00018_p0078, p5.00_sc00031_p0079, p5.00_sc00048_p0065, p5.00_sc00059_p0073, p5.00_sc00121_p0080, p5.00_sc00126_p0059, p5.00_sc00185_p0019, p5.00_sc00231_p0003, p5.00_sc00310_p0008
